# External stimuli response > pathogen > defense mechanisms > pathogen polygalacturonase inhibitor (PGIP)

Organism: Hordeum vulgare
Source: MapMan bin assignment (PLAZA 5.0)

Genes assigned to this bin (7):
- Horvu_MOREX_1H01G014800
- Horvu_MOREX_2H01G260400
- Horvu_MOREX_2H01G493800
- Horvu_MOREX_2H01G657600
- Horvu_MOREX_3H01G615700
- Horvu_MOREX_3H01G616100
- Horvu_MOREX_5H01G427200

Identifier: 26.9.3.4
Parent bin: External stimuli response > pathogen > defense mechanisms
